Bacterial secretion system - Mycoplasma capricolum subsp. capripneumoniae F38
KEGG pathway mcap03070
Organism: Mycoplasma capricolum subsp. capripneumoniae F38 (Prokaryotes > Bacteria > Mycoplasmatota > Mycoplasma)
Projected from a reference pathway through KEGG orthologs, so not all of it need apply to this organism.
Class: Environmental Information Processing > Membrane transport

Genes
* secD (MCCPF38_00590): Protein translocase subunit SecD [K12257]
* MCCPF38_00123: preprotein translocase subunit SecG [K03075]
* secY (MCCPF38_00790): Protein translocase subunit SecY [K03076]
* misCB (MCCPF38_01028): Membrane protein insertase MisCB precursor [K03217]
* secA (MCCPF38_00054): Protein translocase subunit SecA [K03070; EC 7.4.2.8]
* ftsY (MCCPF38_00573): Signal recognition particle receptor FtsY [K03110]
* ffh (MCCPF38_00648): Signal recognition particle protein [K03106; EC 3.6.5.4]
